Organism: Lapillicoccus jejuensis. Proteins placed by automatic annotation (unreviewed entries).

Member: phenylacetate--CoA ligase (EC 6.2.1.30). Genes: FB458_1258 (A0A542DZ16)
  2-phenylacetate + ATP + CoA = phenylacetyl-CoA + AMP + diphosphate [RHEA:20956]

Pathway: phenylacetate degradation (aromatic compound metabolism) in Lapillicoccus jejuensis.
